Spinocerebellar ataxia - Ornithorhynchus anatinus (platypus)
KEGG pathway oaa05017
Organism: Ornithorhynchus anatinus (platypus) (Eukaryotes > Animals > Mammals > Monotremata)
The steps and any description are KEGG's general ones. This genome's genes are matched to them by orthology.
Class: Human Diseases > Neurodegenerative disease

Interactions and regulation (reference wiring, genes placed by orthology)
  L-Glutamate activates GRM1 and GRIA1/GRIA2/GRIA3.
  GRM1 activates 100080691 [GNAQ]/100080718 [GNAQ].
  100080691 [GNAQ]/100080718 [GNAQ] activates PLCB1 group (PLCB1, PLCB3, PLCB4, PLCB2).
  PLCB1 group activates Diacylglycerol and D-myo-Inositol 1,4,5-trisphosphate.
  D-myo-Inositol 1,4,5-trisphosphate activates ITPR1 group (ITPR1, ITPR2, ITPR3, 100681668 [ITPR1]).
  Diacylglycerol activates PRKCA/PRKCB/PRKCG.
  PRKCA/PRKCB/PRKCG has lost its interaction with TRPC3.
  Calcium cation activates RYR1.
  ATXN2/ATXN2L/ATXN3 activates ITPR1 group.
  PDYN activates GRIN1 group (GRIN1, GRIN2A, GRIN2B, GRIN2C, GRIN2D, GRIN3A, GRIN3B).
  OMA1 activates OPA1.
  PRKCA/PRKCB/PRKCG inhibits TRPC3.
  SPTBN2 inhibits GRM1.
  ATXN3 indirectly inhibits the complex of PSMA6 group (PSMA6, PSMA2, PSMA4, PSMA7, PSMA5, PSMA1, PSMA3, PSMB6, PSMB7, PSMB3, PSMB2, PSMB5, PSMB1, PSMB4, 100092082 [PSMA7]) + PSMC2 group (PSMC2, PSMC1, PSMC4, PSMC6, PSMC3, PSMC5, PSMD2, PSMD1, PSMD3, PSMD9, PSMD12, PSMD11, PSMD6, PSMD7, PSMD13, PSMD14, PSMD8, ADRM1, SEM1, 100093062 [PSMD7]).
  The complex of ERN1 + TRAF2/100681066 [TRAF2] activates MAP3K5.
  MAP3K5 activates MAPK9/MAPK8/MAPK10.
  ATXN1L/ATXN1 inhibits KAT5.
  The complex of KAT5 + RORA has lost its interaction with ITPR1/100681668 [ITPR1], ATP2A2/ATP2A3/ATP2A1, TRPC3, 103168889 [SLC1A6] and GRM1.
  AMBRA1 activates BECN1 by phosphorylation.
  ATXN3 has lost its interaction with BECN1.
  PUM2/PUM1 has lost its interaction with ATXN1L/ATXN1.
  MTOR inhibits ULK1/ULK2/ULK3 by phosphorylation.
  PIK3C3 activates 1-Phosphatidyl-1D-myo-inositol 3-phosphate.
  1-Phosphatidyl-1D-myo-inositol 3-phosphate activates WIPI1/WIPI2.
  ATG2B/ATG2A binds WIPI1/WIPI2.
  TBPL1/TBPL2/TBP has lost its interaction with XBP1 and MYOD1.
  TBPL1/TBPL2/TBP inhibits RBPJ/RBPJL, SP1, GTF2B and NFYA.
  RELN activates VLDLR.
  VLDLR binds DAB1.
  DAB1 activates PIK3CA group (PIK3CA, PIK3CD, PIK3CG, PIK3CB, PIK3R2, PIK3R3, PIK3R5, PIK3R1, 100084726 [PIK3R1_2_3]).
  PIK3CA group activates AKT1/AKT3/AKT2.

Genes
  PIK3C3 (100076306): phosphatidylinositol 3-kinase catalytic subunit type 3 [K00914; EC 2.7.1.137]
  PIK3CA (100073788): phosphatidylinositol-4 [K00922; EC 2.7.1.153]
  PIK3CD (100074273): phosphatidylinositol 4,5-bisphosphate 3-kinase catalytic subunit delta isoform isoform X1 [K00922; EC 2.7.1.153]
  PIK3CG (100078046): phosphatidylinositol-4 [K00922; EC 2.7.1.153]
  PIK3CB (100086270): phosphatidylinositol-4,5-bisphosphate 3-kinase, catalytic subunit beta [K00922; EC 2.7.1.153]
  PIK3R2 (100080187): phosphoinositide-3-kinase, regulatory subunit 2 (beta) [K02649]
  PIK3R3 (100082075): phosphatidylinositol 3-kinase regulatory subunit gamma-like [K02649]
  PIK3R5 (100084050): phosphoinositide 3-kinase regulatory subunit 5-like [K02649]
  100084726: phosphatidylinositol 3-kinase regulatory subunit alpha-like [K02649]
  PIK3R1 (103167126): phosphatidylinositol 3-kinase regulatory subunit alpha [K02649]
  PRKCA (100079107): protein kinase C alpha type-like [K02677; EC 2.7.11.13]
  PSMA1 (100093532): proteasome subunit alpha type-1-like [K02725; EC 3.4.25.1]
  PSMA2 (100075308): proteasome subunit alpha type-2-like [K02726; EC 3.4.25.1]
  PSMA3 (100086673): proteasome subunit alpha type-3-like [K02727; EC 3.4.25.1]
  PSMA4 (100082413): proteasome subunit alpha type-4-like [K02728; EC 3.4.25.1]
  PSMA5 (100086434): proteasome subunit alpha type-5-like [K02729; EC 3.4.25.1]
  PSMA6 (100077605): proteasome subunit alpha type-6-like [K02730; EC 3.4.25.1]
  PSMA7 (100073396): proteasome subunit alpha type-7-like [K02731; EC 3.4.25.1]
  100092082: proteasome subunit alpha type-7-A-like [K02731; EC 3.4.25.1]
  PSMB1 (100082504): proteasome subunit beta type-1-like [K02732; EC 3.4.25.1]
  PSMB2 (100077529): proteasome subunit beta type-2-like [K02734; EC 3.4.25.1]
  PSMB3 (100087357): proteasome subunit beta type-3-like [K02735; EC 3.4.25.1]
  PSMB4 (100091687): proteasome subunit beta type-4-like [K02736; EC 3.4.25.1]
  PSMB5 (100089973): proteasome subunit beta type-5-like [K02737; EC 3.4.25.1]
  PSMB6 (114808032): proteasome subunit beta type-6 [K02738; EC 3.4.25.1]
  PSMB7 (100078811): proteasome subunit beta type-7-like [K02739; EC 3.4.25.1]
  PSMD2 (100076043): 26S proteasome non-ATPase regulatory subunit 2-like [K03028]
  PSMD14 (100077210): 26S proteasome non-ATPase regulatory subunit 14-like [K03030]
  PSMD8 (100073491): 26S proteasome non-ATPase regulatory subunit 8-like [K03031]
  PSMD1 (100077344): 26S proteasome non-ATPase regulatory subunit 1-like [K03032]
  PSMD3 (100080824): 26S proteasome non-ATPase regulatory subunit 3 [K03033]
  PSMD12 (100079412): 26S proteasome non-ATPase regulatory subunit 12-like [K03035]
  PSMD11 (103166362): 26S proteasome non-ATPase regulatory subunit 11 [K03036]
  PSMD6 (100092874): 26S proteasome non-ATPase regulatory subunit 6-like [K03037]
  PSMD7 (100078921): 26S proteasome non-ATPase regulatory subunit 7-like [K03038]
  100093062: 26S proteasome non-ATPase regulatory subunit 7-like [K03038]
  PSMD13 (100092761): 26S proteasome non-ATPase regulatory subunit 13-like [K03039]
  PSMC2 (100076569): 26S protease regulatory subunit 7-like [K03061]
  PSMC1 (100088021): 26S protease regulatory subunit 4-like [K03062]
  PSMC4 (100088836): 26S protease regulatory subunit 6B-like [K03063]
  PSMC6 (100093302): 26S protease regulatory subunit 10B-like [K03064]
  PSMC3 (100080509): 26S protease regulatory subunit 6A-like [K03065]
  PSMC5 (114815139): 26S proteasome regulatory subunit 8 [K03066]
  TBPL1 (100075429): TATA box-binding protein-like protein 1-like [K03120]
  TBPL2 (100082878): TATA box-binding protein-like protein 2-like [K03120]
  TBP (100091633): TATA-box-binding protein-like [K03120]
  GTF2B (100076897): transcription initiation factor IIB-like [K03124]
  100681066: TNF receptor-associated factor 2-like [K03173; EC 2.3.2.27]
  TRAF2 (100681935): TNF receptor-associated factor 2 isoform X1 [K03173; EC 2.3.2.27]
  CACNA1A (100078981): voltage-dependent P/Q-type calcium channel subunit alpha-1A-like [K04344]
  MAP3K5 (100081079): mitogen-activated protein kinase kinase kinase 5 [K04426; EC 2.7.11.25]
  MAPK9 (100073424): mitogen-activated protein kinase 9 [K04440; EC 2.7.11.24]
  MAPK8 (100076033): mitogen-activated protein kinase 8 [K04440; EC 2.7.11.24]
  MAPK10 (100082590): uncharacterized LOC100082590 [K04440; EC 2.7.11.24]
  AKT1 (100081473): RAC-alpha serine/threonine-protein kinase-like [K04456; EC 2.7.11.1]
  AKT3 (100083320): RAC-gamma serine/threonine-protein kinase-like [K04456; EC 2.7.11.1]
  AKT2 (100090267): RAC-beta serine/threonine-protein kinase isoform X2 [K04456; EC 2.7.11.1]
  GRM1 (100075372): glutamate receptor, metabotropic 1 [K04603]
  100080691: guanine nucleotide-binding protein G(q) subunit alpha-like [K04634]
  100080718: guanine nucleotide-binding protein G(q) subunit alpha-like [K04634]
  SP1 (114814764): transcription factor Sp1 [K04684]
  KCNC3 (114814594): potassium voltage-gated channel Shaw-related subfamily C member 3 [K04889]
  KCND3 (100076092): potassium voltage-gated channel Shal-related subfamily D member 3 [K04893]
  ITPR1 (100075749): inositol 1,4,5-trisphosphate receptor type 1 isoform X1 [K04958]
  100681668: inositol 1 [K04958]
  ITPR2 (103164954): inositol 1,4,5-trisphosphate receptor type 2 [K04959]
  ITPR3 (100088770): inositol 1,4,5-trisphosphate receptor type 3 [K04960]
  RYR1 (100681936): ryanodine receptor 1 [K04961]
  TRPC3 (100082395): short transient receptor potential channel 3 [K04966]
  GRIA1 (100075295): glutamate receptor, ionotropic, AMPA 1 [K05197]
  GRIA2 (100079654): glutamate receptor, ionotropic, AMPA 2 [K05198]
  GRIA3 (100079680): glutamate receptor, ionotropic, AMPA 3 [K05199]
  GRIN1 (100082705): glutamate [NMDA] receptor subunit zeta-1-like [K05208]
  GRIN2A (100074436): glutamate [NMDA] receptor subunit epsilon-1-like [K05209]
  GRIN2B (100090612): glutamate [NMDA] receptor subunit epsilon-2-like [K05210]
  GRIN2C (100681823): LOW QUALITY PROTEIN: glutamate receptor ionotropic, NMDA 2C [K05211]
  GRIN2D (100084653): glutamate receptor ionotropic, NMDA 2D [K05212]
  GRIN3A (100080844): glutamate receptor, ionotropic, N-methyl-D-aspartate 3A [K05213]
  GRIN3B (100092855): glutamate receptor ionotropic, NMDA 3B [K05214]
  103168889: solute carrier family 1 (high affinity glutamate/aspartate transporter), member 6 [K05617]
  ATP2A2 (100073740): ATPase, Ca++ transporting, cardiac muscle, slow twitch 2 [K05853; EC 7.2.2.10]
  ATP2A3 (100086258): LOW QUALITY PROTEIN: sarcoplasmic/endoplasmic reticulum calcium ATPase 3 [K05853; EC 7.2.2.10]
  ATP2A1 (100092580): sarcoplasmic/endoplasmic reticulum calcium ATPase 1 isoform X1 [K05853; EC 7.2.2.10]
  PLCB1 (100078508): 1-phosphatidylinositol-4 [K05858; EC 3.1.4.11]
  PLCB3 (100081349): 1-phosphatidylinositol 4,5-bisphosphate phosphodiesterase beta-3 [K05858; EC 3.1.4.11]
  PLCB4 (100084272): 1-phosphatidylinositol 4,5-bisphosphate phosphodiesterase beta-4 isoform X1 [K05858; EC 3.1.4.11]
  PLCB2 (100086536): 1-phosphatidylinositol 4,5-bisphosphate phosphodiesterase beta-2 [K05858; EC 3.1.4.11]
  VDAC1 (100079428): voltage-dependent anion-selective channel protein 1-like [K05862]
  SLC25A5 (100080434): ADP/ATP translocase 2-like [K05863]
  SLC25A4 (100087351): ADP/ATP translocase 1 [K05863]
  SLC25A31 (114812883): ADP/ATP translocase 4 [K05863]
  RBPJ (100083614): suppressor of hairless protein homolog [K06053]
  RBPJL (100087009): recombining binding protein suppressor of hairless-like protein [K06053]
  RELN (100076682): reelin [K06249; EC 3.4.21.-]
  ADRM1 (100074418): proteasomal ubiquitin receptor ADRM1 isoform X1 [K06691]
  PSMD9 (100074601): 26S proteasome non-ATPase regulatory subunit 9 isoform X1 [K06693]
  MTOR (100079751): mechanistic target of rapamycin (serine/threonine kinase) [K07203; EC 2.7.11.1]
  NFYA (100093533): nuclear transcription factor Y subunit alpha-like [K08064]
  ULK2 (100077170): unc-51-like kinase 2 (C. elegans) [K08269; EC 2.7.11.1]
  ULK1 (100093196): unc-51-like kinase 1 (C. elegans) [K08269, K21357; EC 2.7.11.1, 2.7.11.1]
  ULK3 (100681993): serine/threonine-protein kinase ULK3-like [K08269; EC 2.7.11.1]
  ATG13 (100087432): autophagy-related protein 13 isoform X1 [K08331]
  PIK3R4 (100080711): phosphoinositide-3-kinase, regulatory subunit 4 [K08333; EC 2.7.11.1]
  BECN1 (100083983): beclin-1-like [K08334]
  RORA (100079841): nuclear receptor ROR-alpha isoform X1 [K08532]
  100077443: cytochrome c-like [K08738]
  ERN1 (100079980): endoplasmic reticulum to nucleus signaling 1 [K08852; EC 2.7.11.1, 3.1.26.-]
  AFG3L2 (100077430): AFG3-like protein 2 isoform X1 [K08956; EC 3.4.24.-]
  100079933: AFG3-like protein 1 [K08956; EC 3.4.24.-]
  XBP1 (100077370): LOW QUALITY PROTEIN: X-box-binding protein 1 [K09027]
  MYOD1 (114810338): myogenic factor 3 [K09064]
  PPIF (100073904): peptidyl-prolyl cis-trans isomerase F [K09565; EC 5.2.1.8]
  SEM1 (100093442): 26S proteasome complex subunit DSS1-like [K10881]
  KAT5 (114810247): histone acetyltransferase KAT5 isoform X1 [K11304; EC 2.3.1.48]
  ATXN3 (100083794): ataxin-3-like [K11863; EC 3.4.22.-]
  NOP56 (100091263): NOP56 ribonucleoprotein homolog (yeast) [K14564]
  VDAC2 (100075011): voltage-dependent anion-selective channel protein 2-like [K15040]
  VDAC3 (100076584): voltage-dependent anion-selective channel protein 3-like [K15041]
  PDYN (103167988): proenkephalin-B isoform X1 [K15840]
  OPA1 (103170610): dynamin-like 120 kDa protein, mitochondrial isoform X1 [K17079; EC 3.6.5.5]
  RB1CC1 (100079581): RB1-inducible coiled-coil protein 1 isoform X1 [K17589]
  100081173: twinkle protein, mitochondrial-like [K17680; EC 5.6.2.3]
  100681837: twinkle protein, mitochondrial-like isoform X1 [K17680; EC 5.6.2.3]
  114817231: twinkle protein, mitochondrial-like [K17680; EC 5.6.2.3]
  ATG14 (100681077): beclin 1-associated autophagy-related key regulator [K17889]
  ATG2B (100081216): autophagy-related protein 2 homolog B isoform X1 [K17906]
  ATG2A (100681456): autophagy-related protein 2 homolog A isoform X1 [K17906]
  WIPI1 (100078638): WD repeat domain phosphoinositide-interacting protein 1 isoform X1 [K17908]
  WIPI2 (100082003): WD repeat domain phosphoinositide-interacting protein 2 [K17908]
  PUM2 (100085432): pumilio RNA-binding family [K17943]
  PUM1 (100086863): pumilio RNA-binding family [K17943]
  AMBRA1 (100093574): LOW QUALITY PROTEIN: activating molecule in BECN1-regulated autophagy protein 1 [K17985]
  ATXN10 (103169670): ataxin-10 [K19323]
  100680566: protein BEAN1 [K19324]
  PRKCB (100074181): protein kinase C beta type isoform X1 [K19662; EC 2.7.11.13]
  PRKCG (100085442): protein kinase C gamma type [K19663; EC 2.7.11.13]
  ATG101 (114814763): autophagy-related protein 101 [K19730]
  VLDLR (100076346): very low-density lipoprotein receptor [K20053]
  DAB1 (100077871): disabled homolog 1 [K20054]
  CIC (114812154): capicua transcriptional repressor [K20225]
  MCU (100077394): calcium uniporter protein, mitochondrial [K20858]
  NRBF2 (100079809): nuclear receptor-binding factor 2 [K21246]
  OMA1 (114818199): metalloendopeptidase OMA1, mitochondrial [K23010; EC 3.4.24.-]
  ATXN1L (100076905): ataxin-1-like [K23616]
  ATXN1 (103170056): ataxin-1 [K23616]
  ATXN2 (100074750): ataxin-2 isoform X1 [K23625]
  ATXN2L (100090123): ataxin-2-like protein isoform X4 [K23625]
  FGF14 (100079375): fibroblast growth factor 14-like [K23920]
  SPTBN2 (100091346): spectrin beta chain, non-erythrocytic 2 isoform X1 [K23932]
